Pathway: Steroid degradation - Caballeronia sp. SBC2
KEGG pathway caba00984
Organism: Caballeronia sp. SBC2 (Prokaryotes > Bacteria > Betaproteobacteria > Caballeronia)
The steps and any description are KEGG's general ones. This genome's genes are matched to them by orthology.
Class: Metabolism > Xenobiotics biodegradation and metabolism

[Reactions]
  Androstenedione => Androsta-1,4-diene-3,17-dione. Androstenedione + Acceptor <=> Androsta-1,4-diene-3,17-dione + Reduced acceptor (R09884, EC 1.3.99.4). Catalysed by 3-oxosteroid 1-dehydrogenase: kstD (SBC2_48750).
  Androsta-1,4-diene-3,17-dione => 9alpha-Hydroxyandrosta-1,4-diene-3,17-dione. Androsta-1,4-diene-3,17-dione + 2 Reduced ferredoxin + 2 H+ + Oxygen <=> 9alpha-Hydroxyandrosta-1,4-diene-3,17-dione + 2 Oxidized ferredoxin + H2O (R09860, EC 1.14.15.30). Catalysed by 3-ketosteroid 9alpha-monooxygenase subunit A: kshA (SBC2_48980); 3-ketosteroid 9alpha-monooxygenase subunit B: kshB_1 (SBC2_48790).
  3-Hydroxy-9,10-secoandrosta-1,3,5(10)-triene-9,17-dione => 3,4-Dihydroxy-9,10-secoandrosta-1,3,5(10)-triene-9,17-dione. 3-Hydroxy-9,10-secoandrosta-1,3,5(10)-triene-9,17-dione + Reduced FMN + Oxygen <=> 3,4-Dihydroxy-9,10-secoandrosta-1,3,5(10)-triene-9,17-dione + FMN + H2O (R09819, EC 1.14.14.12). Catalysed by 3-hydroxy-9,10-secoandrosta-1,3,5(10)-triene-9,17-dione monooxygenase: hsaA_1 (SBC2_48740).
  3,4-Dihydroxy-9,10-secoandrosta-1,3,5(10)-triene-9,17-dione => 3-Hydroxy-5,9,17-trioxo-4,5:9,10-disecoandrosta-1(10),2-dien-4-oate. 3,4-Dihydroxy-9,10-secoandrosta-1,3,5(10)-triene-9,17-dione + Oxygen <=> 3-Hydroxy-5,9,17-trioxo-4,5:9,10-disecoandrosta-1(10),2-dien-4-oate (R04597, EC 1.13.11.25). Catalysed by 3,4-dihydroxy-9,10-secoandrosta-1,3,5(10)-triene-9,17-dione 4,5-dioxygenase: hsaC (SBC2_48810).
  3-Hydroxy-5,9,17-trioxo-4,5:9,10-disecoandrosta-1(10),2-dien-4-oate => 3-[(3aS,4S,7aS)-7a-Methyl-1,5-dioxo-octahydro-1H-inden-4-yl]propanoate. 3-Hydroxy-5,9,17-trioxo-4,5:9,10-disecoandrosta-1(10),2-dien-4-oate + H2O <=> 3-[(3aS,4S,7aS)-7a-Methyl-1,5-dioxo-octahydro-1H-inden-4-yl]propanoate + (2Z,4Z)-2-Hydroxyhexa-2,4-dienoate (R09883, EC 3.7.1.17). Catalysed by 4,5:9,10-diseco-3-hydroxy-5,9,17-trioxoandrosta-1(10),2-diene-4-oate hydrolase: mhpC (SBC2_49060).
  3-[(3aS,4S,7aS)-7a-Methyl-1,5-dioxo-octahydro-1H-inden-4-yl]propanoate => 3-[(3aS,4S,7aS)-7a-Methyl-1,5-dioxo-octahydro-1H-inden-4-yl]propanoyl-CoA. ATP + 3-[(3aS,4S,7aS)-7a-Methyl-1,5-dioxo-octahydro-1H-inden-4-yl]propanoate + CoA <=> AMP + Diphosphate + 3-[(3aS,4S,7aS)-7a-Methyl-1,5-dioxo-octahydro-1H-inden-4-yl]propanoyl-CoA (R10769, EC 6.2.1.41). Catalysed by HIP---CoA ligase: fadD3_3 (SBC2_48800).
  3-[(3aS,4S,7aS)-7a-Methyl-1,5-dioxo-octahydro-1H-inden-4-yl]propanoyl-CoA <=> 3-[(3aS,4S,5R,7aS)-5-Hydroxy-7a-methyl-1-oxooctahydro-1H-inden-4-yl]propanoyl-CoA (R13475, EC 1.1.-.-). Catalysed by hydroxylacyl dehydrogenase: bacC_2 (SBC2_48930).
  3-[(3aS,4S,5R,7aS)-5-Hydroxy-7a-methyl-1-oxooctahydro-1H-inden-4-yl]propanoyl-CoA => (2E)-3-[(3aS,4S,5R,7aS)-5-Hydroxy-7a-methyl-1-oxooctahydro-1H-inden-4-yl]prop-2-enoyl-CoA. 3-[(3aS,4S,5R,7aS)-5-Hydroxy-7a-methyl-1-oxooctahydro-1H-inden-4-yl]propanoyl-CoA + Acceptor <=> (2E)-3-[(3aS,4S,5R,7aS)-5-Hydroxy-7a-methyl-1-oxooctahydro-1H-inden-4-yl]prop-2-enoyl-CoA + Reduced acceptor (R13476, EC 1.3.99.-). Catalysed by 5OH-HIP-CoA dehydrogenase: SBC2_48910.
  (2E)-3-[(3aS,4S,5R,7aS)-5-Hydroxy-7a-methyl-1-oxooctahydro-1H-inden-4-yl]prop-2-enoyl-CoA => 3-[(3aS,4S,5R,7aS)-5-Hydroxy-7a-methyl-1-oxooctahydro-1H-inden-4-yl]-3-hydroxypropanoyl-CoA. (2E)-3-[(3aS,4S,5R,7aS)-5-Hydroxy-7a-methyl-1-oxooctahydro-1H-inden-4-yl]prop-2-enoyl-CoA + H2O <=> 3-[(3aS,4S,5R,7aS)-5-Hydroxy-7a-methyl-1-oxooctahydro-1H-inden-4-yl]-3-hydroxypropanoyl-CoA (R13477, EC 4.2.1.-). Catalysed by enoyl-CoA hydratase: SBC2_48940.
  3-[(3aS,4S,5R,7aS)-5-Hydroxy-7a-methyl-1-oxooctahydro-1H-inden-4-yl]-3-hydroxypropanoyl-CoA <=> 3-[(3aS,4S,5R,7aS)-5-Hydroxy-7a-methyl-1-oxooctahydro-1H-inden-4-yl]-3-oxopropanoyl-CoA (R13478). Catalysed by 3-hydroxyl acyl-CoA dehydrogenase: SBC2_48900.
  3-[(3aS,4S,5R,7aS)-5-Hydroxy-7a-methyl-1-oxooctahydro-1H-inden-4-yl]-3-oxopropanoyl-CoA => Acetyl-CoA + (3aS,4S,5R,7aS)-5-Hydroxy-7a-methyl-1-oxooctahydro-1H-indene-4-carboxyl-CoA. 3-[(3aS,4S,5R,7aS)-5-Hydroxy-7a-methyl-1-oxooctahydro-1H-inden-4-yl]-3-oxopropanoyl-CoA + CoA <=> (3aS,4S,5R,7aS)-5-Hydroxy-7a-methyl-1-oxooctahydro-1H-indene-4-carboxyl-CoA + Acetyl-CoA (R13479, EC 2.3.1.16). Catalysed by acetyl-CoA acyltransferase: fadA_1 (SBC2_03880), fadA_2 (SBC2_18570), pcaF_2 (SBC2_48890), fadA_3 (SBC2_48950).
  (3aS,4S,5R,7aS)-5-Hydroxy-7a-methyl-1-oxooctahydro-1H-indene-4-carboxyl-CoA <=> (7aS)-7a-Methyl-1,5-dioxo-2,3,5,6,7,7a-hexahydro-1H-indene-4-carboxyl-CoA (R13480). Catalysed by hydroxylacyl dehydrogenase: bacC_2; acyl-CoA dehydrogenase: SBC2_48850.
  (7aS)-7a-Methyl-1,5-dioxo-2,3,5,6,7,7a-hexahydro-1H-indene-4-carboxyl-CoA => (3R)-2-(2-carboxyethyl)-3-methyl-6-oxocyclohex-1-ene-1-carboxyl-CoA. (7aS)-7a-Methyl-1,5-dioxo-2,3,5,6,7,7a-hexahydro-1H-indene-4-carboxyl-CoA + H2O <=> (3R)-2-(2-carboxyethyl)-3-methyl-6-oxocyclohex-1-ene-1-carboxyl-CoA (R13481, EC 4.1.-.-). Catalysed by HIEC-CoA hydrolase: echA8_2 (SBC2_48860).
  (3R)-2-(2-carboxyethyl)-3-methyl-6-oxocyclohex-1-ene-1-carboxyl-CoA => 9-Carboxy-6-methyl-3,7-dioxononanoyl-CoA. (3R)-2-(2-carboxyethyl)-3-methyl-6-oxocyclohex-1-ene-1-carboxyl-CoA + H2O <=> 9-Carboxy-6-methyl-3,7-dioxononanoyl-CoA (R13482, EC 4.1.-.-). Catalysed by COCHEA-CoA hydrolase alpha subunit: SBC2_48820; COCHEA-CoA hydrolase beta subunit: SBC2_48830.
  9-Carboxy-6-methyl-3,7-dioxononanoyl-CoA => Acetyl-CoA + 7-Carboxy-4-methyl-5-oxoheptanoyl-CoA. 9-Carboxy-6-methyl-3,7-dioxononanoyl-CoA + CoA <=> 7-Carboxy-4-methyl-5-oxoheptanoyl-CoA + Acetyl-CoA (R13483, EC 2.3.1.16). Catalysed by acetyl-CoA acyltransferase: fadA_1, fadA_2, pcaF_2, fadA_3.
  7-Carboxy-4-methyl-5-oxoheptanoyl-CoA => (2E)-7-Carboxy-4-methyl-5-oxohept-2-enoyl-CoA. 7-Carboxy-4-methyl-5-oxoheptanoyl-CoA + Acceptor <=> (2E)-7-Carboxy-4-methyl-5-oxohept-2-enoyl-CoA + Reduced acceptor (R13484, EC 1.3.99.-). Catalysed by acyl-CoA dehydrogenase: SBC2_48870.
  (2E)-7-Carboxy-4-methyl-5-oxohept-2-enoyl-CoA => 7-Carboxy-3-hydroxy-4-methyl-5-oxoheptanoyl-CoA. (2E)-7-Carboxy-4-methyl-5-oxohept-2-enoyl-CoA + H2O <=> 7-Carboxy-3-hydroxy-4-methyl-5-oxoheptanoyl-CoA (R13485, EC 4.2.1.-). Catalysed by enoyl-CoA hydratase: SBC2_48840.
  (25R)-3-Oxocholest-4-en-26-oyl-CoA <=> (25S)-3-Oxocholest-4-en-26-oyl-CoA (R13462, EC 5.1.99.4). Catalysed by alpha-methylacyl-CoA racemase: yfdE_2 (SBC2_41130).
  Testosterone => Androstenedione. Testosterone + NAD+ <=> Androstenedione + NADH + H+ (R01836, EC 1.1.1.51). Catalysed by 3(or 17)beta-hydroxysteroid dehydrogenase: SBC2_48780.
  Testosterone => Androstenedione. Testosterone + NADP+ <=> Androstenedione + NADPH + H+ (R01838, EC 1.1.1.51). Catalysed by 3(or 17)beta-hydroxysteroid dehydrogenase: SBC2_48780.
  2-Hydroxy-cis-hex-2,4-dienoate => 4-Hydroxy-2-oxohexanoic acid. 2-Hydroxy-cis-hex-2,4-dienoate + H2O <=> 4-Hydroxy-2-oxohexanoic acid (R05864, EC 4.2.1.132). Catalysed by 2-oxopent-4-enoate/cis-2-oxohex-4-enoate hydratase: tesE (SBC2_49020).
  4-Hydroxy-2-oxohexanoic acid => Pyruvate + Propanal. Propanal + Pyruvate <=> 4-Hydroxy-2-oxohexanoic acid (R05298, EC 4.1.3.43). Catalysed by 4-hydroxy-2-oxovalerate/4-hydroxy-2-oxohexanoate aldolase: bphI (SBC2_49000).
  Propanal <=> Propanoyl-CoA. Propanal + NAD+ + CoA <=> Propanoyl-CoA + NADH + H+ (R09097, EC 1.2.1.87). Catalysed by acetaldehyde/propanal dehydrogenase: bphJ (SBC2_49010).
  Epiandrosterone => 5alpha-Androstane-3,17-dione. Epiandrosterone + NAD+ <=> 5alpha-Androstane-3,17-dione + NADH + H+ (R09956, EC 1.1.1.51). Catalysed by 3(or 17)beta-hydroxysteroid dehydrogenase: SBC2_48780.
  5alpha-Androstane-3,17-dione => Androstenedione. 5alpha-Androstane-3,17-dione + Acceptor <=> Androstenedione + Reduced acceptor (R01834, EC 1.3.99.5). Catalysed by 3-oxo-5alpha-steroid 4-dehydrogenase: SBC2_48770.
  Dehydroepiandrosterone => 5-Androstene-3,17-dione. Dehydroepiandrosterone + NAD+ <=> 5-Androstene-3,17-dione + NADH + H+ (R09957, EC 1.1.1.51). Catalysed by 3(or 17)beta-hydroxysteroid dehydrogenase: SBC2_48780.
  5-Androstene-3,17-dione <=> Androstenedione (R09955, EC 5.3.3.1). Catalysed by steroid Delta-isomerase: ksi (SBC2_49080).
  3,24-Dioxocholest-4-en-26-oyl-CoA => Propanoyl-CoA + 3-Oxochol-4-en-24-oyl-CoA. 3,24-Dioxocholest-4-en-26-oyl-CoA + CoA <=> 3-Oxochol-4-en-24-oyl-CoA + Propanoyl-CoA (R13467, EC 2.3.1.16). Catalysed by acetyl-CoA acyltransferase: fadA_1, fadA_2, pcaF_2, fadA_3.
  3,22-Dioxochol-4-en-24-oyl-CoA => Acetyl-CoA + 3-Oxopregnene-20-carboxyl-CoA. 3,22-Dioxochol-4-en-24-oyl-CoA + CoA <=> 3-Oxopregnene-20-carboxyl-CoA + Acetyl-CoA (R13471, EC 2.3.1.16). Catalysed by acetyl-CoA acyltransferase: fadA_1, fadA_2, pcaF_2, fadA_3.
